# D3ZAQ4
Organism: Rattus norvegicus (translated from human by orthology)
Evidence: text mining, prediction, high-throughput screens or automatic expansion of pathway diagrams; not curated as such by hand
Identifier: D3ZAQ4

Text-mined or predicted regulation:
- E2f4 regulates transcription of D3ZAQ4 [HTRIdb, PAZAR, DoRothEA confidence D; PMID 17531812]
- Transcription factors without a cited paper, each regulates transcription of D3ZAQ4: A0A8I5ZMQ8, Ets1 [PAZAR, DoRothEA confidence D]; A6IXY6, A6K2T4, Foxa1, Hnf4a, Hnf4g, Sp1 [ENCODE-distal]; Arid2, Kmt2a, Zfx [ReMap, DoRothEA confidence D]